Organism: Neonectria ditissima. Proteins placed by automatic annotation (unreviewed entries).

Sub-pathway: AMP from IMP
Step 1 of 2: adenylosuccinate synthase (EC 6.3.4.4). Genes: AK830_g8075 (A0A0P7B8R8), AK830_g7815 (A0A0P7BEB2)
  IMP + L-aspartate + GTP = N(6)-(1,2-dicarboxyethyl)-AMP + GDP + phosphate + 2 H(+) [RHEA:15753]

Pathway: AMP biosynthesis via de novo pathway (purine metabolism) in Neonectria ditissima.
